# Inositol phosphate metabolism - Lignipirellula cremea
KEGG pathway lcre00562
Organism: Lignipirellula cremea (Prokaryotes > Bacteria > Planctomycetota > Lignipirellula)
Projected from a reference pathway through KEGG orthologs, so not all of it need apply to this organism.
Class: Metabolism > Carbohydrate metabolism

## Reactions
* 1D-myo-Inositol 3-phosphate => myo-Inositol. 1D-myo-Inositol 3-phosphate + H2O <=> myo-Inositol + Orthophosphate (R01187, EC 3.1.3.25). Catalysed by myo-inositol-1(or 4)-monophosphatase: suhB_1 (Pla8534_09920), suhB_2 (Pla8534_53110).
* Inositol 1-phosphate => myo-Inositol. Inositol 1-phosphate + H2O <=> myo-Inositol + Orthophosphate (R01185, EC 3.1.3.25). Catalysed by myo-inositol-1(or 4)-monophosphatase: suhB_1, suhB_2.
* 3-Oxopropanoate => Acetyl-CoA. 3-Oxopropanoate + CoA + NAD+ <=> Acetyl-CoA + CO2 + NADH + H+ (R00705, EC 1.2.1.18, 1.2.1.27). Catalysed by malonate-semialdehyde dehydrogenase (acetylating) / methylmalonate-semialdehyde dehydrogenase: iolA (Pla8534_41850).
* 3-Oxopropanoate => Acetyl-CoA. 3-Oxopropanoate + CoA + NADP+ <=> Acetyl-CoA + CO2 + NADPH + H+ (R00706, EC 1.2.1.18). Catalysed by malonate-semialdehyde dehydrogenase (acetylating) / methylmalonate-semialdehyde dehydrogenase: iolA.
* Glycerone phosphate => D-Glyceraldehyde 3-phosphate. D-Glyceraldehyde 3-phosphate <=> Glycerone phosphate (R01015, EC 5.3.1.1). Catalysed by triosephosphate isomerase (TIM): Pla8534_20260.
* myo-Inositol 4-phosphate => myo-Inositol. myo-Inositol 4-phosphate + H2O <=> myo-Inositol + Orthophosphate (R01186, EC 3.1.3.25). Catalysed by myo-inositol-1(or 4)-monophosphatase: suhB_1, suhB_2.
* D-Glucose 6-phosphate <=> 1D-myo-Inositol 3-phosphate (R07324, EC 5.5.1.4). Catalysed by myo-inositol-1-phosphate synthase: ino1 (Pla8534_06140).
* 1-Keto-D-chiro-inositol <=> 2,4,6/3,5-Pentahydroxycyclohexanone (R09952, EC 5.3.99.11). Catalysed by 2-keto-myo-inositol isomerase: iolI_2 (Pla8534_42280).
